Organism: Magnolia biondii
Source: MapMan bin assignment (PLAZA 5.0)

Genes assigned to this bin (1):
- MBI10_g00756_MAGBIO

MapMan bin: Amino acid metabolism > biosynthesis > glutamate family > histidine > histidinol-phosphate phosphatase
Identifier: 4.1.1.2.8
Parent bin: Amino acid metabolism > biosynthesis > glutamate family > histidine
